Organism: Sequoiadendron giganteum
Source: MapMan bin assignment (PLAZA 5.0)

Genes assigned to this bin (1):
- SEGI_25439

MapMan bin: Cellular respiration > oxidative phosphorylation > ATP synthase complex > peripheral MF1 subcomplex > subunit delta_
Identifier: 2.4.6.2.5
Parent bin: Cellular respiration > oxidative phosphorylation > ATP synthase complex > peripheral MF1 subcomplex
